L-asparagine biosynthesis in Lacticaseibacillus thailandensis DSM 22698 = JCM 13996

Class: Amino-acid biosynthesis. Proteins placed by automatic annotation (unreviewed entries).

Sub-pathway: L-asparagine from L-aspartate (ammonia route)
Step 1 of 1: aspartate--ammonia ligase (EC 6.3.1.1). Genes: asnA (FD19_GL000911, A0A0R2C7T4)
  L-aspartate + NH4(+) + ATP = L-asparagine + AMP + diphosphate + H(+) [RHEA:11372]
